AGORA2 Dorea formicigenerans ERR2221255: Nucleotide salvage pathway
Organism: Dorea formicigenerans ERR2221255
4 reactions and 3 genes.

- Adenine + 5-Phospho-alpha-D-ribose 1-diphosphate -> AMP + Diphosphate in the cytosol. Adenine Phosphoribosyltransferase (EC 2.4.2.7, 2.4.2.8), encoded by ERR2221255.contigs.RAST.CDS.2952. Rhea 16612; KEGG R00190; MetaNetX MNXR95482.
- Guanine + 5-Phospho-alpha-D-ribose 1-diphosphate -> GMP + Diphosphate in the cytosol. Guanine Phosphoribosyltransferase (EC 2.4.2.22, 2.4.2.7, 2.4.2.8), encoded by ERR2221255.contigs.RAST.CDS.1332. Rhea 25427; KEGG R01229; MetaNetX MNXR100409.
- Hypoxanthine + 5-Phospho-alpha-D-ribose 1-diphosphate -> IMP + Diphosphate in the cytosol. Hypoxanthine Phosphoribosyltransferase (Hypoxanthine) (EC 2.4.2.8), encoded by ERR2221255.contigs.RAST.CDS.1332. Rhea 17976; KEGG R01132; MetaNetX MNXR100752.
- 5-Phospho-alpha-D-ribose 1-diphosphate + uracil -> Diphosphate + UMP in the cytosol. uracil phosphoribosyltransferase (EC 2.4.2.9), encoded by unknown gene and ERR2221255.contigs.RAST.CDS.591. KEGG R00966; MetaNetX MNXR105142.